Organism: Desulfovibrio porci. Proteins placed by automatic annotation (unreviewed entries).

Sub-pathway: ADP-L-glycero-beta-D-manno-heptose from D-glycero-beta-D-manno-heptose 7-phosphate
Step 3 of 4: D-glycero-beta-D-manno-heptose 1-phosphate adenylyltransferase (EC 2.7.7.70); D-glycero-beta-D-manno-heptose-7-phosphate kinase (EC 2.7.1.167). Genes: rfaE1 (FYJ44_07615, A0A6L5XM61)
  D-glycero-beta-D-manno-heptose 1-phosphate + ATP + H(+) = ADP-D-glycero-beta-D-manno-heptose + diphosphate [RHEA:27465]
  D-glycero-beta-D-manno-heptose 7-phosphate + ATP = D-glycero-beta-D-manno-heptose 1,7-bisphosphate + ADP + H(+) [RHEA:27473]
Step 4 of 4: ADP-glyceromanno-heptose 6-epimerase (EC 5.1.3.20). Genes: rfaD (FYJ44_10050, A0A6L5XMD4)
  ADP-D-glycero-beta-D-manno-heptose = ADP-L-glycero-beta-D-manno-heptose [RHEA:17577]

Pathway: ADP-L-glycero-beta-D-manno-heptose biosynthesis (nucleotide-sugar biosynthesis) in Desulfovibrio porci.
